Glutathione metabolism - Burkholderia lata
KEGG pathway bur00480
Organism: Burkholderia lata (Prokaryotes > Bacteria > Betaproteobacteria > Burkholderia)
Derived from the reference map by orthology, which does not show that the pathway is active here.
Class: Metabolism > Metabolism of other amino acids

Glutathione biosynthesis, glutamate => glutathione (module M00118, complete in this genome):
1) L-Glutamate => gamma-L-Glutamyl-L-cysteine. ATP + L-Glutamate + L-Cysteine <=> ADP + Orthophosphate + gamma-L-Glutamyl-L-cysteine (R00894, EC 6.3.2.2). Catalysed by glutamate---cysteine ligase: Bcep18194_A6193, Bcep18194_A6505; glutamate---cysteine ligase / carboxylate-amine ligase: Bcep18194_A3250.
2) gamma-L-Glutamyl-L-cysteine => Glutathione. ATP + gamma-L-Glutamyl-L-cysteine + Glycine <=> ADP + Orthophosphate + Glutathione (R00497, EC 6.3.2.3). Catalysed by glutathione synthase: Bcep18194_A6192.

Further reactions:
- 5-Oxoproline => L-Glutamate. ATP + 5-Oxoproline + 2 H2O <=> ADP + Orthophosphate + L-Glutamate (R00251, EC 3.5.2.9). Catalysed by 5-oxoprolinase (ATP-hydrolysing): Bcep18194_B2574; 5-oxoprolinase (ATP-hydrolysing) subunit A: Bcep18194_A6280, Bcep18194_A6386; 5-oxoprolinase (ATP-hydrolysing) subunit B: Bcep18194_A6384; 5-oxoprolinase (ATP-hydrolysing) subunit C: Bcep18194_A6385.
- NADPH + Glutathione disulfide => NADP+ + Glutathione. 2 Glutathione + NADP+ <=> Glutathione disulfide + NADPH + H+ (R00115, EC 1.8.1.7). Catalysed by glutathione reductase (NADPH): Bcep18194_A6352.
- Glutathione => Glutathione disulfide. Hydrogen peroxide + 2 Glutathione <=> Glutathione disulfide + 2 H2O (R00274, EC 1.11.1.9). Catalysed by glutathione peroxidase: Bcep18194_C7246, Bcep18194_A5344.
- Glutathione => Cys-Gly + L-Glutamate. Glutathione + H2O <=> Cys-Gly + L-Glutamate (R00494, EC 3.4.19.13). Catalysed by gamma-glutamyltranspeptidase / glutathione hydrolase: Bcep18194_B0996, Bcep18194_B1850, Bcep18194_A6223, Bcep18194_A6001, Bcep18194_C6623.
- Cys-Gly => Glycine + L-Cysteine. Cys-Gly + H2O <=> L-Cysteine + Glycine (R00899, EC 3.4.11.1, 3.4.11.2). Catalysed by leucyl aminopeptidase: Bcep18194_A5797; aminopeptidase N: Bcep18194_A3582, Bcep18194_A4126.
- Glutathione + L-Amino acid => (5-L-Glutamyl)-L-amino acid + Cys-Gly. Glutathione + L-Amino acid <=> Cys-Gly + (5-L-Glutamyl)-L-amino acid (R01262, EC 2.3.2.2). Catalysed by gamma-glutamyltranspeptidase / glutathione hydrolase: Bcep18194_B0996, Bcep18194_B1850, Bcep18194_A6223, Bcep18194_A6001, Bcep18194_C6623.
- RX + Glutathione => R-S-Glutathione. RX + Glutathione <=> Halide + R-S-Glutathione (R03522, EC 2.5.1.18). Catalysed by glutathione S-transferase: Bcep18194_B2249, Bcep18194_B2348, Bcep18194_B2439, Bcep18194_C7686, Bcep18194_C7338, Bcep18194_C7480, Bcep18194_B2137, Bcep18194_B2557, Bcep18194_B2771, Bcep18194_A6295, Bcep18194_A6303, Bcep18194_B0039, Bcep18194_B0183, Bcep18194_B0203, Bcep18194_A4988, Bcep18194_A3782, Bcep18194_A5554, Bcep18194_A6379, Bcep18194_B2364.
- R-S-Glutathione => R-S-Cysteinylglycine + L-Glutamate. R-S-Glutathione + H2O <=> R-S-Cysteinylglycine + L-Glutamate (R03916, EC 2.3.2.2). Catalysed by gamma-glutamyltranspeptidase / glutathione hydrolase: Bcep18194_B0996, Bcep18194_B1850, Bcep18194_A6223, Bcep18194_A6001, Bcep18194_C6623.
- R-S-Cysteinylglycine => S-Substituted L-cysteine + Glycine. R-S-Cysteinylglycine + H2O <=> S-Substituted L-cysteine + Glycine (R04951, EC 3.4.11.1, 3.4.11.2). Catalysed by leucyl aminopeptidase: Bcep18194_A5797; aminopeptidase N: Bcep18194_A3582, Bcep18194_A4126.
- Glutathione <=> Cys-Gly + 5-Oxoproline (R11861, EC 4.3.2.7). Catalysed by glutathione-specific gamma-glutamylcyclotransferase: Bcep18194_A6024, Bcep18194_A4923.
- Glutathione => Glutathione disulfide. 2 Glutathione + ROOH <=> Glutathione disulfide + H2O + ROH (R12578, EC 1.11.1.27). Catalysed by glutaredoxin/glutathione-dependent peroxiredoxin: Bcep18194_A3651.
- NADP+ => NADPH. Isocitrate + NADP+ <=> 2-Oxoglutarate + CO2 + NADPH + H+ (R00267, EC 1.1.1.42). Catalysed by isocitrate dehydrogenase: Bcep18194_A5855, Bcep18194_A5856.
- NADP+ => NADPH. 6-Phospho-D-gluconate + NADP+ <=> D-Ribulose 5-phosphate + CO2 + NADPH + H+ (R01528, EC 1.1.1.44). Catalysed by 6-phosphogluconate dehydrogenase: Bcep18194_B2181.
- NADP+ => NADPH. beta-D-Glucose 6-phosphate + NADP+ <=> D-Glucono-1,5-lactone 6-phosphate + NADPH + H+ (R02736, EC 1.1.1.363, 1.1.1.49). Catalysed by glucose-6-phosphate 1-dehydrogenase: Bcep18194_B0242, Bcep18194_A4070.
- L-Ornithine => Putrescine. L-Ornithine <=> Putrescine + CO2 (R00670, EC 4.1.1.17). Catalysed by ornithine decarboxylase: Bcep18194_B2075.
- Putrescine => Spermidine. S-Adenosylmethioninamine + Putrescine <=> 5'-Methylthioadenosine + Spermidine (R01920, EC 2.5.1.16). Catalysed by spermidine synthase: Bcep18194_C7063, Bcep18194_B0816, Bcep18194_A3721.
- Cadaverine => Aminopropylcadaverine. S-Adenosylmethioninamine + Cadaverine <=> 5'-Methylthioadenosine + Aminopropylcadaverine (R08359, EC 2.5.1.16). Catalysed by spermidine synthase: Bcep18194_C7063, Bcep18194_B0816, Bcep18194_A3721.

Compounds on the reference map, across all species:
NADPH; NADP+; Acetyl-CoA; L-Glutamate; Glycine; Glutathione; Ascorbate; L-Ornithine; L-Cysteine; Glutathione disulfide; Putrescine; L-Amino acid; Spermidine; gamma-L-Glutamyl-L-cysteine; Spermine; RX; Cys-Gly; Cadaverine; 5-Oxoproline; Trypanothione; R-S-Glutathione; Trypanothione disulfide; Bis-gamma-glutamylcystine; (5-L-Glutamyl)-L-amino acid; Dehydroascorbate; S-Substituted L-cysteine; S-Substituted N-acetyl-L-cysteine; R-S-Cysteinylglycine; Glutathionylspermidine; Glutathionylspermine; Bis(glutathionyl)spermine; Bis(glutathionyl)spermine disulfide; Aminopropylcadaverine; Glutathionylaminopropylcadaverine; Homotrypanothione; Homotrypanothione disulfide; Tryparedoxin; Tryparedoxin disulfide

Modules complete in this genome:
- Glutathione biosynthesis, glutamate => glutathione (M00118)

Related pathways:
- Arginine biosynthesis; Alanine, aspartate and glutamate metabolism; Cysteine and methionine metabolism; Taurine and hypotaurine metabolism; Cyanoamino acid metabolism
